Trehalose biosynthesis I

Organism: Capsella rubella
Source: Plant Reactome R-CRU-1119516; GO: trehalose biosynthetic process (GO:0005992)

Inferred computationally, by protein orthology, from the curated rice pathway; names of forms and residue numbers follow that pathway's proteins.

Part of: Carbohydrate metabolism

Steps in order:

1. alpha,alpha-trehalose-phosphate synthase (UDP-forming)
G6P + UDP-Glc => UDP + αα-T6P + H+
Location: cytosol
Enzyme or catalyst: alpha,alpha-trehalose-phosphate synthase (UDP-forming), alpha,alpha-trehalose-phosphate synthase (UDP-forming) activity (EC 2.4.1.15)
Where:
  G6P = alpha-D-glucose 6-phosphate(2-)
  UDP-Glc = UDP-alpha-D-glucose(2-)
  αα-T6P = alpha,alpha-trehalose 6-phosphate
  alpha,alpha-trehalose-phosphate synthase (UDP-forming) = any of Homologues of trehalose-6-phosphate synthase (LOC_OS03G12360.1), Carubv10019735m, Homologues of trehalose-6-phosphate synthase (LOC_OS09G20990.1), Carubv10012956m
  Homologues of trehalose-6-phosphate synthase (LOC_OS03G12360.1) = any of Carubv10004115m, Carubv10012173m, Carubv10004177m, Carubv10019781m
  Homologues of trehalose-6-phosphate synthase (LOC_OS09G20990.1) = any of Carubv10019802m, Carubv10008279m, Carubv10008281m, Carubv10019782m
Next: step 2

2. Trehalose-phosphatase
αα-T6P + H2O => alpha,alpha'-trehalose + Pi
Location: cytosol
Enzyme or catalyst: Homologues of trehalose-phosphatase (LOC_Os10g40550), trehalose-phosphatase activity (EC 3.1.3.12)
Where:
  Homologues of trehalose-phosphatase (LOC_Os10g40550) = any of Carubv10001225m, Carubv10026620m, Carubv10007631m, Carubv10020479m, Carubv10023582m, Carubv10011681m

Members (16): Carubv10001225m, Carubv10004115m, Carubv10004177m, Carubv10007631m, Carubv10008279m, Carubv10008281m, Carubv10011681m, Carubv10012173m, Carubv10012956m, Carubv10019735m, Carubv10019781m, Carubv10019782m, Carubv10019802m, Carubv10020479m, Carubv10023582m, Carubv10026620m